# Valine, leucine and isoleucine degradation - Temnothorax longispinosus
KEGG pathway tln00280
Organism: Temnothorax longispinosus (Eukaryotes > Animals > Insects > Hymenoptera)
Genes are placed on KEGG's reference pathway by orthology. The organism may not use every step.
Only part of this genome's gene assignments is listed here.
Class: Metabolism > Amino acid metabolism

Leucine degradation, leucine => acetoacetate + acetyl-CoA (module M00036, complete in this genome):
1. L-Leucine <=> 4-Methyl-2-oxopentanoate. L-Leucine + 2-Oxoglutarate <=> 4-Methyl-2-oxopentanoate + L-Glutamate (R01090, EC 2.6.1.42). Catalysed by branched-chain amino acid aminotransferase: Bcat (139814554).
2. 4-Methyl-2-oxopentanoate + Enzyme N6-(lipoyl)lysine => [Dihydrolipoyllysine-residue (2-methylpropanoyl)transferase] S-(3-methylbutanoyl)dihydrolipoyllysine. 4-Methyl-2-oxopentanoate + Thiamin diphosphate <=> 3-Methyl-1-hydroxybutyl-ThPP + CO2 (R07601, EC 1.2.4.4). Catalysed by 2-oxoisovalerate dehydrogenase E1 component subunit alpha: Bckdha (139820972); 2-oxoisovalerate dehydrogenase E1 component subunit beta: Bckdhb (139809311). Then: 3-Methyl-1-hydroxybutyl-ThPP + Enzyme N6-(lipoyl)lysine <=> [Dihydrolipoyllysine-residue (2-methylpropanoyl)transferase] S-(3-methylbutanoyl)dihydrolipoyllysine + Thiamin diphosphate (R07602, EC 1.2.4.4). Catalysed by 2-oxoisovalerate dehydrogenase E1 component subunit alpha: Bckdha; 2-oxoisovalerate dehydrogenase E1 component subunit beta: Bckdhb.
3. [Dihydrolipoyllysine-residue (2-methylpropanoyl)transferase] S-(3-methylbutanoyl)dihydrolipoyllysine => 3-Methylbutanoyl-CoA + Enzyme N6-(dihydrolipoyl)lysine. 3-Methylbutanoyl-CoA + Enzyme N6-(dihydrolipoyl)lysine <=> CoA + [Dihydrolipoyllysine-residue (2-methylpropanoyl)transferase] S-(3-methylbutanoyl)dihydrolipoyllysine (R04097, EC 2.3.1.168). Catalysed by 2-oxoisovalerate dehydrogenase E2 component (dihydrolipoyl transacylase): Dbct (139821340).
4. Enzyme N6-(dihydrolipoyl)lysine => Enzyme N6-(lipoyl)lysine. Enzyme N6-(dihydrolipoyl)lysine + NAD+ <=> Enzyme N6-(lipoyl)lysine + NADH + H+ (R07618, EC 1.8.1.4). Catalysed by dihydrolipoyl dehydrogenase: 139811289.
5. From the product of step 3: 3-Methylbutanoyl-CoA => 3-Methylcrotonyl-CoA. 3-Methylbutanoyl-CoA + FAD <=> 3-Methylcrotonyl-CoA + FADH2 (R04095, EC 1.3.8.7). Catalysed by acyl-CoA dehydrogenase: Mcad (139814471).
6. 3-Methylcrotonyl-CoA => 3-Methylglutaconyl-CoA. ATP + 3-Methylcrotonyl-CoA + HCO3- <=> ADP + Orthophosphate + 3-Methylglutaconyl-CoA (R04138, EC 6.4.1.4). Catalysed by 3-methylcrotonyl-CoA carboxylase alpha subunit: Mccc1 (139813723); 3-methylcrotonyl-CoA carboxylase beta subunit: Mccc2 (139822879).
7. 3-Methylglutaconyl-CoA <=> (S)-3-Hydroxy-3-methylglutaryl-CoA. (S)-3-Hydroxy-3-methylglutaryl-CoA <=> 3-Methylglutaconyl-CoA + H2O (R02085, EC 4.2.1.18). Catalysed by methylglutaconyl-CoA hydratase: 139823122.
8. (S)-3-Hydroxy-3-methylglutaryl-CoA => Acetoacetate. (S)-3-Hydroxy-3-methylglutaryl-CoA <=> Acetyl-CoA + Acetoacetate (R01360, EC 4.1.3.4). Catalysed by hydroxymethylglutaryl-CoA lyase: Hmgcl (139816765).

Further reactions:
3-Methyl-2-oxobutanoic acid + Thiamin diphosphate => 2-Methyl-1-hydroxypropyl-ThPP. 3-Methyl-2-oxobutanoic acid + Thiamin diphosphate <=> 2-Methyl-1-hydroxypropyl-ThPP + CO2 (R07599, EC 1.2.4.4). Catalysed by 2-oxoisovalerate dehydrogenase E1 component subunit alpha: Bckdha; 2-oxoisovalerate dehydrogenase E1 component subunit beta: Bckdhb.
2-Methyl-1-hydroxypropyl-ThPP + Enzyme N6-(lipoyl)lysine <=> [Dihydrolipoyllysine-residue (2-methylpropanoyl)transferase] S-(2-methylpropanoyl)dihydrolipoyllysine + Thiamin diphosphate (R07600, EC 1.2.4.4). Catalysed by 2-oxoisovalerate dehydrogenase E1 component subunit alpha: Bckdha; 2-oxoisovalerate dehydrogenase E1 component subunit beta: Bckdhb.
(S)-3-Methyl-2-oxopentanoic acid + Thiamin diphosphate => 2-Methyl-1-hydroxybutyl-ThPP. (S)-3-Methyl-2-oxopentanoic acid + Thiamin diphosphate <=> 2-Methyl-1-hydroxybutyl-ThPP + CO2 (R07603, EC 1.2.4.4). Catalysed by 2-oxoisovalerate dehydrogenase E1 component subunit alpha: Bckdha; 2-oxoisovalerate dehydrogenase E1 component subunit beta: Bckdhb.
Enzyme N6-(lipoyl)lysine + 2-Methyl-1-hydroxybutyl-ThPP => [Dihydrolipoyllysine-residue (2-methylpropanoyl)transferase] S-(2-methylbutanoyl)dihydrolipoyllysine + Thiamin diphosphate. 2-Methyl-1-hydroxybutyl-ThPP + Enzyme N6-(lipoyl)lysine <=> [Dihydrolipoyllysine-residue (2-methylpropanoyl)transferase] S-(2-methylbutanoyl)dihydrolipoyllysine + Thiamin diphosphate (R07604, EC 1.2.4.4). Catalysed by 2-oxoisovalerate dehydrogenase E1 component subunit alpha: Bckdha; 2-oxoisovalerate dehydrogenase E1 component subunit beta: Bckdhb.
[Dihydrolipoyllysine-residue (2-methylpropanoyl)transferase] S-(2-methylbutanoyl)dihydrolipoyllysine => (S)-2-Methylbutanoyl-CoA + Enzyme N6-(dihydrolipoyl)lysine. (S)-2-Methylbutanoyl-CoA + Enzyme N6-(dihydrolipoyl)lysine <=> CoA + [Dihydrolipoyllysine-residue (2-methylpropanoyl)transferase] S-(2-methylbutanoyl)dihydrolipoyllysine (R03174, EC 2.3.1.168). Catalysed by 2-oxoisovalerate dehydrogenase E2 component (dihydrolipoyl transacylase): Dbct.
(S)-2-Methylbutanoyl-CoA => 2-Methylbut-2-enoyl-CoA. (S)-2-Methylbutanoyl-CoA + Acceptor <=> 2-Methylbut-2-enoyl-CoA + Reduced acceptor (R03172, EC 1.3.8.1, 1.3.8.5, 1.3.8.7). Catalysed by butyryl-CoA dehydrogenase: Arc42 (139817196); acyl-CoA dehydrogenase: Mcad; short-chain 2-methylacyl-CoA dehydrogenase: 139813944.
2-Methylbut-2-enoyl-CoA => (2S,3S)-3-Hydroxy-2-methylbutanoyl-CoA. (2S,3S)-3-Hydroxy-2-methylbutanoyl-CoA <=> 2-Methylbut-2-enoyl-CoA + H2O (R04204, EC 4.2.1.17). Catalysed by enoyl-CoA hydratase: Echs1 (139816651); enoyl-CoA hydratase / long-chain 3-hydroxyacyl-CoA dehydrogenase: Mtpalpha (139821775).
(2S,3S)-3-Hydroxy-2-methylbutanoyl-CoA <=> 2-Methylacetoacetyl-CoA. (2S,3S)-3-Hydroxy-2-methylbutanoyl-CoA + NAD+ <=> 2-Methylacetoacetyl-CoA + NADH + H+ (R04203, EC 1.1.1.178, 1.1.1.35). Catalysed by 3-hydroxyacyl-CoA dehydrogenase / 3-hydroxy-2-methylbutyryl-CoA dehydrogenase: Scu (139821106).
2-Methylacetoacetyl-CoA => Propanoyl-CoA + Acetyl-CoA. Propanoyl-CoA + Acetyl-CoA <=> CoA + 2-Methylacetoacetyl-CoA (R00927, EC 2.3.1.16). Catalysed by acetyl-CoA acyltransferase 2: Yip2 (139820743); acetyl-CoA acyltransferase: Mtpbeta (139819893).
Acetyl-CoA <=> Acetoacetyl-CoA. 2 Acetyl-CoA <=> CoA + Acetoacetyl-CoA (R00238, EC 2.3.1.16, 2.3.1.9). Catalysed by acetyl-CoA C-acetyltransferase: Acat1 (139808508), Acat2 (139818095); acetyl-CoA acyltransferase 2: Yip2; acetyl-CoA acyltransferase: Mtpbeta.
Acetyl-CoA + Acetoacetyl-CoA => (S)-3-Hydroxy-3-methylglutaryl-CoA. (S)-3-Hydroxy-3-methylglutaryl-CoA + CoA <=> Acetyl-CoA + H2O + Acetoacetyl-CoA (R01978, EC 2.3.3.10). Catalysed by hydroxymethylglutaryl-CoA synthase: Hmgs (139821270).
[Dihydrolipoyllysine-residue (2-methylpropanoyl)transferase] S-(2-methylpropanoyl)dihydrolipoyllysine => 2-Methylpropanoyl-CoA + Enzyme N6-(dihydrolipoyl)lysine. 2-Methylpropanoyl-CoA + Enzyme N6-(dihydrolipoyl)lysine <=> CoA + [Dihydrolipoyllysine-residue (2-methylpropanoyl)transferase] S-(2-methylpropanoyl)dihydrolipoyllysine (R02662, EC 2.3.1.168). Catalysed by 2-oxoisovalerate dehydrogenase E2 component (dihydrolipoyl transacylase): Dbct.
2-Methylpropanoyl-CoA => 2-Methylprop-2-enoyl-CoA. 2-Methylpropanoyl-CoA + Acceptor <=> 2-Methylprop-2-enoyl-CoA + Reduced acceptor (R02661, EC 1.3.8.1, 1.3.8.5, 1.3.8.7). Catalysed by butyryl-CoA dehydrogenase: Arc42; acyl-CoA dehydrogenase: Mcad; short-chain 2-methylacyl-CoA dehydrogenase: 139813944.
2-Methylprop-2-enoyl-CoA => (S)-3-Hydroxyisobutyryl-CoA. 2-Methylprop-2-enoyl-CoA + H2O <=> (S)-3-Hydroxyisobutyryl-CoA (R04224, EC 4.2.1.17). Catalysed by enoyl-CoA hydratase: Echs1; enoyl-CoA hydratase / long-chain 3-hydroxyacyl-CoA dehydrogenase: Mtpalpha.
(S)-3-Hydroxyisobutyryl-CoA => (S)-3-Hydroxyisobutyrate. (S)-3-Hydroxyisobutyryl-CoA + H2O <=> CoA + (S)-3-Hydroxyisobutyrate (R05064, EC 3.1.2.4). Catalysed by 3-hydroxyisobutyryl-CoA hydrolase: Hibch (139813526).
(S)-3-Hydroxyisobutyrate <=> (S)-Methylmalonate semialdehyde. (S)-3-Hydroxyisobutyrate + NAD+ <=> (S)-Methylmalonate semialdehyde + NADH + H+ (R05066, EC 1.1.1.31). Catalysed by 3-hydroxyisobutyrate/3-hydroxypropionate dehydrogenase: 139825187.
(S)-Methylmalonate semialdehyde => Methylmalonate. (S)-Methylmalonate semialdehyde + NAD+ + H2O <=> Methylmalonate + NADH + H+ (R03869, EC 1.2.1.3). Catalysed by aldehyde dehydrogenase (NAD+): 139810902, Aldh (139814083); aldehyde dehydrogenase family 7 member A1: Aldh7a1 (139825289).
3-Methylcrotonyl-CoA <=> 3-Hydroxyisovaleryl-CoA. 3-Hydroxyisovaleryl-CoA <=> 3-Methylcrotonyl-CoA + H2O (R04137, EC 4.2.1.17). Catalysed by enoyl-CoA hydratase: Echs1; enoyl-CoA hydratase / long-chain 3-hydroxyacyl-CoA dehydrogenase: Mtpalpha.
Acetoacetate <=> Acetoacetyl-CoA. Succinyl-CoA + Acetoacetate <=> Succinate + Acetoacetyl-CoA (R00410, EC 2.8.3.5). Catalysed by 3-oxoacid CoA-transferase: Scot (139814396).
L-Valine <=> 3-Methyl-2-oxobutanoic acid. L-Valine + 2-Oxoglutarate <=> 3-Methyl-2-oxobutanoic acid + L-Glutamate (R01214, EC 2.6.1.42). Catalysed by branched-chain amino acid aminotransferase: Bcat.
2-Methyl-3-oxopropanoate => Propanoyl-CoA. 2-Methyl-3-oxopropanoate + CoA + NAD+ <=> Propanoyl-CoA + CO2 + NADH + H+ (R00922, EC 1.2.1.27). Catalysed by malonate-semialdehyde dehydrogenase (acetylating) / methylmalonate-semialdehyde dehydrogenase: 139816465.
L-Isoleucine <=> (S)-3-Methyl-2-oxopentanoic acid. L-Isoleucine + 2-Oxoglutarate <=> (S)-3-Methyl-2-oxopentanoic acid + L-Glutamate (R02199, EC 2.6.1.42). Catalysed by branched-chain amino acid aminotransferase: Bcat.
L-3-Aminoisobutanoate <=> (S)-Methylmalonate semialdehyde. L-3-Aminoisobutanoate + 2-Oxoglutarate <=> (S)-Methylmalonate semialdehyde + L-Glutamate (R04188, EC 2.6.1.22). Catalysed by 4-aminobutyrate aminotransferase / (S)-3-amino-2-methylpropionate transaminase: Gabat (139819724).

Modules complete in this genome:
Leucine degradation, leucine => acetoacetate + acetyl-CoA (M00036)
